Fructose and mannose metabolism in Leptonema illini DSM 21528
Subsystem of EMBL GEMs Leptonema illini DSM 21528, a genome-scale metabolic model of Leptonema illini DSM 21528. It holds 3 reactions and 4 genes.
The model file names no subsystems; reactions are grouped by the subsystem or pathway that their identifiers have in BiGG, VMH, KEGG or MetaCyc, so a group may be only a fragment of its pathway.

- D-Fructose 1-phosphate ⇌ Dihydroxyacetone phosphate + D-Glyceraldehyde in the cytosol. D Fructose 1 phosphate D glyceraldehyde 3 phosphate lyase (EC 4.1.2.13), encoded by WP_002775027.1.
- GTP + H+ + D-Mannose 1-phosphate → GDP-D-mannose + Diphosphate in the cytosol. Mannose 1 phosphate guanylyltransferase (EC 2.7.7.13), encoded by WP_002774438.1.
- NAD+ + D-Sorbitol → D-Fructose + H+ + NADH in the cytosol. D sorbitol dehydrogenase  D fructose producing (EC 1.1.1.15), encoded by WP_002773048.1 or WP_086004579.1.